Organism: Helianthus annuus
Source: MapMan bin assignment (PLAZA 5.0)

Genes assigned to this bin (2):
- HanXRQChr02g0038741
- HanXRQChr09g0268001

MapMan bin: Coenzyme metabolism > tetrapyrrol biosynthesis > uroporphyrinogen III formation > uroporphyrinogen III synthase
Identifier: 7.12.2.3
Parent bin: Coenzyme metabolism > tetrapyrrol biosynthesis > uroporphyrinogen III formation
